MapMan bin: Photosynthesis > photophosphorylation > photosystem II
Species: Aquilegia oxysepala
Database: MapMan bin assignment (PLAZA 5.0)
Identifier: 1.1.1
Parent bin: Photosynthesis > photophosphorylation
Child terms with annotated genes: Photosynthesis > photophosphorylation > photosystem II > LHC-II complex (4); Photosynthesis > photophosphorylation > photosystem II > PS-II complex (10); Photosynthesis > photophosphorylation > photosystem II > assembly (36); Photosynthesis > photophosphorylation > photosystem II > repair and reassembly cycle (9); Photosynthesis > photophosphorylation > photosystem II > photosynthetic acclimation (30)

Photosynthesis > photophosphorylation > photosystem II > LHC-II complex (4):
Aqoxy2G00916, Aqoxy6G03043, Aqoxy5G00148, Aqoxy5G01967

Photosynthesis > photophosphorylation > photosystem II > PS-II complex (10):
Aqoxy1G01593 Aqoxy5G03620 Aqoxy4G02128 Aqoxy23s001 Aqoxy5G01743 Aqoxy5G00342 Aqoxy7G01079 Aqoxy3G01353 Aqoxy1G00277 Aqoxy1G01569

Photosynthesis > photophosphorylation > photosystem II > assembly (36):
Aqoxy1G02262, Aqoxy5G00849, Aqoxy4G00864, Aqoxy4G00578, Aqoxy2G01923, Aqoxy66s001, Aqoxy5G04074, Aqoxy1G00879, Aqoxy180s010, Aqoxy6G01749, Aqoxy1G02471, Aqoxy7G00673, Aqoxy1G03905, Aqoxy2G04149, Aqoxy3G02000, Aqoxy6G01341, Aqoxy180s009, Aqoxy3G02655, Aqoxy2G03216, Aqoxy6G01301, Aqoxy5G04073, Aqoxy2G02484, Aqoxy7G00281, Aqoxy4G01223, Aqoxy6G01899,
Aqoxy5G00978, Aqoxy3G01340, Aqoxy5G00130, Aqoxy4G00165, Aqoxy5G00718, Aqoxy3G02656, Aqoxy7G01797, Aqoxy3G04258, Aqoxy7G02558, Aqoxy1G03751, Aqoxy3G02835

Photosynthesis > photophosphorylation > photosystem II > repair and reassembly cycle (9):
Aqoxy5G00395, Aqoxy2G00498, Aqoxy3G01003, Aqoxy5G01769, Aqoxy5G00396, Aqoxy4G03028, Aqoxy1G00490, Aqoxy5G03572, Aqoxy6G01762

Photosynthesis > photophosphorylation > photosystem II > photosynthetic acclimation (30):
Aqoxy5G01687, Aqoxy3G03922, Aqoxy3G03679, Aqoxy6G01460, Aqoxy5G01954, Aqoxy7G02580, Aqoxy5G04307, Aqoxy74s001, Aqoxy7G02605, Aqoxy5G01153, Aqoxy1G03627, Aqoxy7G03671, Aqoxy3G03265, Aqoxy2G03898, Aqoxy7G01607, Aqoxy5G00475, Aqoxy6G02480, Aqoxy2G00696, Aqoxy5G04348, Aqoxy6G00218, Aqoxy2G00793, Aqoxy6G02478, Aqoxy7G00208, Aqoxy1G00312, Aqoxy5G01226,
Aqoxy7G03201, Aqoxy7G02265, Aqoxy7G03826, Aqoxy3G03911, Aqoxy4G03302
